EMBL GEMs Bifidobacterium biavatii DSM 23969: Histidine metabolism
Organism: Bifidobacterium biavatii DSM 23969
10 reactions and 10 genes.
The model file names no subsystems; reactions are grouped by the subsystem or pathway that their identifiers have in BiGG, VMH, KEGG or MetaCyc, so a group may be only a fragment of its pathway.

1. Phosphoribosylpyrophosphate synthetase, EC 2.7.6.1
   ATP + Alpha-D-Ribose 5-phosphate <-> AMP + H+ + 5-Phospho-alpha-D-ribose 1-diphosphate  (cytosol)
   Genes: WP_033493232.1

2. ATP phosphoribosyltransferase, EC 2.4.2.17
   ATP + 5-Phospho-alpha-D-ribose 1-diphosphate -> Diphosphate + 1-(5-Phosphoribosyl)-ATP  (cytosol)
   Genes: WP_033493675.1

3. Phosphoribosyl-ATP pyrophosphatase, EC 3.6.1.31
   H2O + 1-(5-Phosphoribosyl)-ATP -> H+ + Diphosphate + 1-(5-Phosphoribosyl)-AMP  (cytosol)
   Genes: WP_033493673.1

4. Phosphoribosyl-AMP cyclohydrolase, EC 3.5.4.19
   H2O + 1-(5-Phosphoribosyl)-AMP -> 1-(5-Phosphoribosyl)-5-[(5-phosphoribosylamino)methylideneamino]imidazole-4-carboxamide  (cytosol)
   Genes: WP_051923752.1

5. 1-(5-phosphoribosyl)-5-[(5-phosphoribosylamino)methylideneamino)imidazole-4-carboxamide isomerase, EC 5.3.1.16
   1-(5-Phosphoribosyl)-5-[(5-phosphoribosylamino)methylideneamino]imidazole-4-carboxamide <-> 5-[(5-phospho-1-deoxyribulos-1-ylamino)methylideneamino]-1-(5-phosphoribosyl)imidazole-4-carboxamide  (cytosol)
   Genes: WP_033495117.1

6. Imidazole-glycerol-3-phosphate synthase, EC 4.1.3.-
   L-Glutamine + 5-[(5-phospho-1-deoxyribulos-1-ylamino)methylideneamino]-1-(5-phosphoribosyl)imidazole-4-carboxamide -> 5-Amino-1-(5-Phospho-D-ribosyl)imidazole-4-carboxamide + D-erythro-1-(Imidazol-4-yl)glycerol 3-phosphate + L-Glutamate + H+  (cytosol)
   Genes: WP_033493663.1

7. Imidazoleglycerol-phosphate dehydratase, EC 4.2.1.19
   D-erythro-1-(Imidazol-4-yl)glycerol 3-phosphate -> H2O + 3-(Imidazol-4-yl)-2-oxopropyl phosphate  (cytosol)
   Genes: WP_033495123.1

8. Histidinol-phosphate transaminase, EC 2.6.1.9
   L-Glutamate + 3-(Imidazol-4-yl)-2-oxopropyl phosphate -> 2-Oxoglutarate + L-Histidinol phosphate  (cytosol)
   Genes: WP_033492935.1 or WP_033495125.1

9. Histidinol-phosphatase, EC 3.1.3.15
   H2O + L-Histidinol phosphate -> L-Histidinol + Phosphate  (cytosol)

10. Histidinol dehydrogenase, EC 1.1.1.23
   H2O + L-Histidinol + 2 NAD+ -> 3 H+ + L-Histidine + 2 NADH  (cytosol)
   Genes: WP_033495127.1

Genes: WP_033493675.1, WP_033495127.1, WP_033492935.1, WP_033495125.1, WP_033493663.1, WP_033495123.1, WP_051923752.1, WP_033493673.1, WP_033495117.1, WP_033493232.1